One subsystem of Gut microbiome atlas model msp_1743, a genome-scale metabolic model of unclassified Christensenellaceae-Catabacteriaceae (metagenomic species pangenome msp_1743): 4 reactions.
The model file names no subsystems; reactions are grouped by the subsystem or pathway that their identifiers have in BiGG, VMH, KEGG or MetaCyc, so a group may be only a fragment of its pathway.

1. ATP:riboflavin 5'-phosphotransferase, EC 2.7.1.26
   ATP + Riboflavin -> ADP + FMN  (cytosol)

2. ATP:FMN adenylyltransferase, EC 2.7.7.2
   ATP + FMN -> PPi + FAD  (cytosol)

3. 5-amino-6-(5-phosphoribitylamino)uracil:NADP+ 1'-oxidoreductase, EC 1.1.1.193
   NADPH + H+ + 5-Amino-6--5-phosphoribosylaminouracil -> NADP + 5-Amino-6--5-phosphoribitylaminouracil  (cytosol)

4. pyrimidine phosphatase, EC 3.1.3.-
   H2O + 5-Amino-6--5-phosphoribitylaminouracil -> Phosphate + H+ + 4--1-D-Ribitylamino-5-aminouracil  (cytosol)

Subsystem: Riboflavin metabolism